Signaling pathways regulating pluripotency of stem cells - Myotis davidii (David's myotis)
KEGG pathway myd04550
Organism: Myotis davidii (David's myotis) (Eukaryotes > Animals > Mammals > Chiroptera)
Genes are placed on KEGG's reference pathway by orthology. The organism may not use every step.
Class: Cellular Processes > Cellular community - eukaryotes

Pluripotent stem cells (PSCs) are basic cells with an indefinite self-renewal capacity and the potential to generate all the cell types of the three germinal layers. The types of PSCs known to date include embryonic stem (ES) and induced pluripotent stem (iPS) cells. ES cells are derived from the inner cell mass (ICM) of blastocyst-stage embryos. iPS cells are generated by reprogramming somatic cells back to pluripotent state with defined reprogramming factors, Oct4, Sox2, Klf4 and c-Myc (also known as Yamanaka factors). PSCs including ES cells and iPS cells are categorized into two groups by their morphology, gene expression profile and external signal dependence. Conventional mouse-type ES/iPS cells are called 'naive state' cells. They are mainly maintained under the control of LIF and BMP signaling. On the other hand, human-type ES/iPS cells, which are in need of Activin and FGF signaling, are termed 'primed state'. However, these signaling pathways converge towards the activation of a core transcriptional network that is similar in both groups and involves OCt4, Nanog and Sox2. The three transcription factors and their downstream target genes coordinately promote self-renewal and pluripotency.

## Interactions and regulation (reference wiring, genes placed by orthology)
* Key: -> activation, -| inhibition, => induced expression, =| repressed expression, --- binding, -+- dissociation, ..> indirect effect, -/- lost interaction, ... state change.
* INHBA group (INHBA, INHBB, INHBC, INHBE) -> ACVR1B group (ACVR1B, ACVR1C, ACVR2A, ACVR2B)
* ACVR1B group -> SMAD2/SMAD3
* NODAL -> ACVR1B group
* LIFR/IL6ST -> JAK1/JAK2/JAK3; GRB2; PIK3CA group (PIK3CA, PIK3CB, PIK3CD, PIK3R1, PIK3R3, PIK3R2)
* PIK3CA group -> AKT3/AKT2 (indirect effect)
* GRB2 -> MAP2K1/MAP2K2 (indirect effect)
* MAP2K1/MAP2K2 -> MAPK1/MAPK3 (phosphorylation)
* MAPK1/MAPK3 -| TBX3
* TBX3 => NANOG
* NANOG => POU5F1
* POU5F1 => SOX2
* SOX2 => NANOG
* JAK1/JAK2/JAK3 -> STAT3
* STAT3 => KLF4; MYC
* KLF4 => SOX2
* BMP4/102770741 [BMP4] -> BMPR1A group (BMPR1A, BMPR1B, ACVR1, BMPR2)
* BMPR1A group -> SMAD1/SMAD5/102766670 [SMAD9]
* BMPR1A group -| MAPK1/MAPK3; MAPK14 group (MAPK14, MAPK13, MAPK12, MAPK11) (indirect effect)
* SMAD1/SMAD5/102766670 [SMAD9] => DUSP9; ID1/ID2/ID3
* SMAD1/SMAD5/102766670 [SMAD9] --- SMAD4
* DUSP9 -| MAPK1/MAPK3
* WNT1 group (WNT1, WNT2, WNT2B, WNT3, WNT3A, WNT4, WNT5B, WNT5A, WNT6, WNT8B, WNT8A, WNT9A, WNT9B, WNT10A, WNT10B, WNT11, WNT16, 102758002 [WNT7]) -> FZD2 group (FZD2, FZD3, FZD4, FZD8, FZD5, FZD6, FZD1, FZD7, FZD9)
* FZD2 group -> DVL3/DVL1/DVL2
* DVL3/DVL1/DVL2 -| GSK3B
* GSK3B -| CTNNB1 (phosphorylation)
* CTNNB1 -| TCF3
* TCF3 =| ESRRB
* the complex of APC/APC2 + AXIN1/AXIN2 + CTNNB1 -> TCF7
* SMAD2/SMAD3 --- SMAD4
* FGF2 -> FGFR1/FGFR2/FGFR4
* FGFR1/FGFR2/FGFR4 -> HRAS/KRAS/NRAS; PIK3CA group
* HRAS/KRAS/NRAS -> RAF1
* RAF1 -> MAP2K1/MAP2K2 (phosphorylation)
* IGF1 -> IGF1R
* IGF1R -> PIK3CA group
* WNT1 group -> FZD2 group
* GSK3B -| MYC (phosphorylation)

## Genes
* WNT2 (102752980): Wnt family member 2 [K00182]
* WNT2B (102765024): Wnt family member 2B [K00182]
* WNT3 (102767612): Wnt family member 3 [K00312]
* WNT3A (102774271): Wnt family member 3A [K00312]
* WNT4 (102756007): Wnt family member 4 [K00408]
* WNT5B (102755774): protein Wnt-5b [K00444]
* WNT5A (102771010): Wnt family member 5A [K00444]
* WNT6 (102757803): Wnt family member 6 [K00445]
* 102758002: wingless-type MMTV integration site family, member 7 [K00572]
* WNT8B (102758435): Wnt family member 8B [K00714]
* WNT8A (102763548): Wnt family member 8A [K00714]
* PIK3CA (102758951): phosphatidylinositol-4,5-bisphosphate 3-kinase catalytic subunit alpha [K00922; EC 2.7.1.153]
* PIK3CB (102764343): phosphatidylinositol-4,5-bisphosphate 3-kinase catalytic subunit beta [K00922; EC 2.7.1.153]
* PIK3CD (102766356): phosphatidylinositol-4,5-bisphosphate 3-kinase catalytic subunit delta [K00922; EC 2.7.1.153]
* WNT9A (102765562): Wnt family member 9A [K01064]
* WNT9B (102767329): Wnt family member 9B [K01064]
* WNT10A (102762164): Wnt family member 10A [K01357]
* WNT10B (102765167): Wnt family member 10B [K01357]
* WNT11 (102755181): Wnt family member 11 [K01384]
* WNT16 (102773494): Wnt family member 16 [K01558]
* APC (102751934): APC, WNT signaling pathway regulator [K02085]
* APC2 (102768246): APC2, WNT signaling pathway regulator [K02085]
* CTNNB1 (102773658): catenin beta 1 [K02105]
* AXIN1 (102759594): axin 1 [K02157]
* FZD2 (102767458): frizzled class receptor 2 [K02235]
* FZD3 (102763646): frizzled class receptor 3 [K02329]
* DVL3 (102751460): dishevelled segment polarity protein 3 [K02353]
* DVL1 (102770215): dishevelled segment polarity protein 1 [K02353]
* DVL2 (102771718): dishevelled segment polarity protein 2 [K02353]
* FZD4 (102762695): frizzled class receptor 4 [K02354]
* FZD8 (102758221): frizzled class receptor 8 [K02375]
* FZD5 (102765585): frizzled class receptor 5 [K02375]
* FZD6 (102760913): frizzled class receptor 6 [K02376]
* FZD1 (102758820): frizzled class receptor 1 [K02432]
* FZD7 (102770529): frizzled class receptor 7 [K02432]
* TCF7 (102757003): transcription factor 7 (T-cell specific, HMG-box) [K02620]
* PIK3R1 (102753036): phosphoinositide-3-kinase regulatory subunit 1 [K02649]
* PIK3R3 (102760468): phosphoinositide-3-kinase regulatory subunit 3 [K02649]
* PIK3R2 (102763670): phosphoinositide-3-kinase regulatory subunit 2 [K02649]
* HRAS (102762537): HRas proto-oncogene, GTPase [K02833]
* FZD9 (102761920): frizzled class receptor 9 [K02842]
* GSK3B (102751662): glycogen synthase kinase 3 beta [K03083; EC 2.7.11.26]
* WNT1 (102764877): Wnt family member 1 [K03209]
* FGFR1 (102759202): fibroblast growth factor receptor 1 [K04362; EC 2.7.10.1]
* GRB2 (102754991): growth factor receptor bound protein 2 [K04364]
* RAF1 (102772748): Raf-1 proto-oncogene, serine/threonine kinase [K04366; EC 2.7.11.1]
* MAP2K1 (102763997): mitogen-activated protein kinase kinase 1 [K04368; EC 2.7.12.2]
* MAP2K2 (102757282): mitogen-activated protein kinase kinase 2 [K04369; EC 2.7.12.2]
* MAPK1 (102769037): mitogen-activated protein kinase 1 [K04371; EC 2.7.11.24]
* MAPK3 (102775211): mitogen-activated protein kinase 3 [K04371; EC 2.7.11.24]
* MYC (102758544): v-myc avian myelocytomatosis viral oncogene homolog [K04377]
* AXIN2 (102760211): axin 2 [K04385]
* MAPK14 (102755728): mitogen-activated protein kinase 14 [K04441; EC 2.7.11.24]
* MAPK13 (102756012): mitogen-activated protein kinase 13 [K04441; EC 2.7.11.24]
* MAPK12 (102770021): mitogen-activated protein kinase 12 [K04441; EC 2.7.11.24]
* MAPK11 (102770309): mitogen-activated protein kinase 11 [K04441; EC 2.7.11.24]
* JAK2 (102768196): Janus kinase 2 [K04447; EC 2.7.10.2]
* AKT3 (102772266): AKT serine/threonine kinase 3 [K04456; EC 2.7.11.1]
* AKT2 (102773065): AKT serine/threonine kinase 2 [K04456; EC 2.7.11.1]
* SMAD2 (102758819): SMAD family member 2 [K04500]
* SMAD4 (102752949): SMAD family member 4 [K04501]
* BMP4 (102769625): bone morphogenetic protein 4 [K04662]
* 102770741: bone morphogenetic protein 4 [K04662]
* NODAL (102765593): nodal growth differentiation factor [K04666]
* INHBA (102774060): inhibin beta A subunit [K04667]
* ACVR2A (102768276): activin A receptor type 2A [K04670; EC 2.7.11.30]
* BMPR2 (102769364): bone morphogenetic protein receptor type 2 [K04671; EC 2.7.11.30]
* BMPR1A (102769420): bone morphogenetic protein receptor type 1A [K04673; EC 2.7.11.30]
* ACVR1 (102767973): activin A receptor type 1 [K04675; EC 2.7.11.30]
* SMAD1 (102762872): SMAD family member 1 [K04676]
* ID1 (102762179): inhibitor of DNA binding 1, HLH protein [K04680]
* STAT3 (102752037): signal transducer and activator of transcription 3 [K04692]
* LIFR (102755267): leukemia inhibitory factor receptor alpha [K05058]
* IL6ST (102763204): interleukin 6 signal transducer [K05060]
* IGF1R (102770795): insulin like growth factor 1 receptor [K05087; EC 2.7.10.1]
* FGFR2 (102763283): fibroblast growth factor receptor 2 [K05093; EC 2.7.10.1]
* FGFR4 (102759469): fibroblast growth factor receptor 4 [K05095; EC 2.7.10.1]
* IGF1 (102752580): insulin like growth factor 1 [K05459]
* KRAS (102762284): KRAS proto-oncogene, GTPase [K07827]
* NRAS (102761492): neuroblastoma RAS viral oncogene homolog [K07828]
* ONECUT1 (102764214): one cut homeobox 1 [K08026]
* PAX6 (102771675): paired box 6 [K08031]
* ESRRB (102768326): estrogen related receptor beta [K08553]
* TCF3 (102771545): transcription factor 3 [K09063]
* HAND1 (102768926): heart and neural crest derivatives expressed 1 [K09071]
* NEUROG1 (102760962): neurogenin 1 [K09081]
* REST (102755535): RE1 silencing transcription factor [K09222]
* HOXB1 (102757372): homeobox B1 [K09301]
* HOXA1 (102772761): homeobox A1 [K09301]
* OTX1 (102759088): orthodenticle homeobox 1 [K09326]
* HESX1 (102767353): HESX homeobox 1 [K09354]
* POU5F1 (102754035): POU class 5 homeobox 1 [K09367]
* ISL1 (102759187): ISL LIM homeobox 1 [K09370]
* ZFHX3 (102775198): zinc finger homeobox 3 [K09378]
* NANOG (102755370): Nanog homeobox [K10164]
* TBX3 (102766864): T-box 3 [K10177]
* RIF1 (102757877): telomere-associated protein RIF1 [K11138]
* JAK1 (102756517): Janus kinase 1 [K11217; EC 2.7.10.2]
* JAK3 (102767426): Janus kinase 3 [K11218; EC 2.7.10.2]
* KAT6A (102752183): lysine acetyltransferase 6A [K11305; EC 2.3.1.48]
* SETDB1 (102773684): [histone H3]-N6,N6-dimethyl-lysine9 N-methyltransferase [K11421; EC 2.1.1.366]
* BMI1 (102771048): polycomb group RING finger protein 4 [K11459]
* PCGF2 (102764980): polycomb group RING finger protein 2 [K11460]
* PCGF6 (102759155): polycomb group RING finger protein 6 [K11470]
* JARID2 (102775457): protein Jumonji [K11478]
* PCGF1 (102773901): polycomb group RING finger protein 1 [K11487]
* PCGF3 (102773846): polycomb group RING finger protein 3 [K11488]
* PCGF5 (102759905): polycomb group RING finger protein 5 [K11489]
* ACVR1B (102765939): activin A receptor type 1B [K13567; EC 2.7.11.30]
* ACVR1C (102767691): activin A receptor type 1C [K13568; EC 2.7.11.30]
* BMPR1B (102764015): bone morphogenetic protein receptor type 1B [K13578; EC 2.7.11.30]
* ACVR2B (102759199): activin A receptor type 2B [K13596; EC 2.7.11.30]
* SMARCAD1 (102766914): SWI/SNF-related matrix-associated actin-dependent regulator of chromatin subfamily A containing DEAD/H box 1 [K14439; EC 5.6.2.-]
* MEIS1 (102751967): Meis homeobox 1 [K15613]
* SMAD5 (102775179): SMAD family member 5 [K16790]
* 102766670: mothers against decapentaplegic homolog 9-like [K16791]
* SOX2 (102753513): SRY-box 2 [K16796]
* ID2 (102759200): inhibitor of DNA binding 2, HLH protein [K17693]
* ID3 (102774540): inhibitor of DNA binding 3, HLH protein [K17694]
* KLF4 (102774218): Kruppel like factor 4 [K17846]
* MYF5 (102766690): myogenic factor 5 [K18484]
* ZIC3 (102752312): Zic family member 3 [K18487]
* DLX5 (102763386): distal-less homeobox 5 [K18489]
* LHX5 (102758113): LIM homeobox 5 [K18493]
* FGF2 (102762815): fibroblast growth factor 2 [K18497]
* DUSP9 (102767689): dual specificity phosphatase 9 [K18498; EC 3.1.3.16, 3.1.3.48]
* SKIL (102771727): SKI like proto-oncogene [K18499]
* INHBB (102767228): inhibin beta B subunit [K22687]
* INHBC (102765085): inhibin beta C subunit [K22688]
* INHBE (102764798): inhibin beta E subunit [K22689]
* SMAD3 (102769241): SMAD family member 3 [K23605]
